Organism: Eucalyptus grandis
Source: MapMan bin assignment (MapMan 3, Phytozome 201)

Genes assigned to this bin (2):
- LOC104420969 (60S ribosomal protein L10)
- LOC104433747 (nucleotide exchange factor SIL1)

MapMan bin: protein > synthesis > ribosomal protein > eukaryotic > 60S subunit > L10
Identifier: 29.2.1.2.2.10
Parent bin: protein > synthesis > ribosomal protein > eukaryotic > 60S subunit
